MapMan bin: Cell wall organisation > cutin and suberin > cuticular lipid formation > alkane-forming pathway > CER1-CER3 alkane-forming complex > aldehyde decarbonylase component CER1
Species: Zostera marina
Database: MapMan bin assignment (PLAZA 5.0)
Identifier: 21.9.1.7.1.1
Parent bin: Cell wall organisation > cutin and suberin > cuticular lipid formation > alkane-forming pathway > CER1-CER3 alkane-forming complex

Genes assigned to this bin (2):
- Zosma01g38420
- Zosma03g16090
